AGORA2 Acinetobacter sp WC 141: Pentose phosphate pathway
Organism: Acinetobacter sp WC 141
15 reactions and 12 genes.

1. Deoxyribokinase (DRBK), EC 2.7.1.15
   ATP + 2-deoxy-D-ribose → 2-deoxy-D-ribose 5-phosphate(2-) + ADP + H+  (cytosol)
   Genes: ACINWC141_RS15330
   Rhea 30874; KEGG R02750; MetaNetX MNXR97781

2. Sedoheptulose 1,7-bisphosphate D-glyceraldehyde-3-phosphate-lyase (FBA3), EC 4.1.2.13
   Sedoheptulose 1,7-bisphosphate ⇌ Dihydroxyacetone phosphate + D-Erythrose 4-phosphate  (cytosol)
   Genes: ACINWC141_RS01040
   MetaNetX MNXR2186

3. Transaldolase (TALA), EC 2.2.1.2
   Glyceraldehyde 3-phosphate + Sedoheptulose 7-phosphate ⇌ D-Erythrose 4-phosphate + D-Fructose 6-phosphate  (cytosol)
   Genes: 903915.3.1623_41.peg
   KEGG R01827; MetaNetX MNXR104715

4. Transketolase (TKT2), EC 2.2.1.1
   D-Erythrose 4-phosphate + D-xylulose 5-phosphate(2-) ⇌ D-Fructose 6-phosphate + Glyceraldehyde 3-phosphate  (cytosol)
   Genes: 903915.3.978_42.peg
   KEGG R01830; MetaNetX MNXR104869

5. 2-dehydro-3-deoxy-D-gluconate-6-phosphate (EDA_R), EC 4.1.2.14
   2-Dehydro-3-deoxy-D-gluconate 6-phosphate ⇌ Glyceraldehyde 3-phosphate + Pyruvate  (cytosol)
   Genes: 903915.3.2063_1.peg
   MetaNetX MNXR55318

6. Transketolase (TKT1), EC 2.2.1.1
   alpha-D-Ribose 5-phosphate + D-xylulose 5-phosphate(2-) ⇌ Glyceraldehyde 3-phosphate + Sedoheptulose 7-phosphate  (cytosol)
   Genes: 903915.3.978_42.peg
   MetaNetX MNXR104868

7. Glucose dehydrogenase (ubiquinone-8 as acceptor), periplasmatic (GLCDepp)
   D-glucose [periplasm] + H2O [periplasm] + Ubiquinone-8 [cytosol] → D-gluconate [periplasm] + H+ [periplasm] + Ubiquinol-8 [cytosol]

8. gluconokinase (GNK), EC 2.7.1.12
   ATP + D-gluconate → 6-Phospho-D-gluconate + ADP + H+  (cytosol)
   Genes: ACINWC141_RS10475
   Rhea 19436; KEGG R01737; MetaNetX MNXR100390

9. 6-phosphogluconate dehydratase (EDD), EC 4.2.1.12
   6-Phospho-D-gluconate → 2-Dehydro-3-deoxy-D-gluconate 6-phosphate + H2O  (cytosol)
   Genes: 903915.3.2064_2.peg
   MetaNetX MNXR1874

10. beta-D-Glucose:quinone 1-oxoreductase (menaquinone) (GNOXmq)
   beta D-glucose + Menaquinone 8 ⇌ Gluconolactone + Menaquinol 8  (cytosol)
   Genes: 903915.3.1372_17.peg

11. beta-D-Glucose:quinone 1-oxoreductase (ubiquinone), irreversible (GNOXuqi)
   beta D-glucose + Ubiquinone-8 → Gluconolactone + Ubiquinol-8  (cytosol)
   Genes: 903915.3.1372_17.peg

12. Ribokinase (RBK), EC 2.7.1.15
   ATP + D-ribose → ADP + H+ + alpha-D-Ribose 5-phosphate  (cytosol)
   Genes: ACINWC141_RS15330
   MetaNetX MNXR103431

13. Phosphoribosylpyrophosphate Synthetase (PRPPS), EC 2.7.6.1
   ATP + alpha-D-Ribose 5-phosphate ⇌ AMP + H+ + 5-Phospho-alpha-D-ribose 1-diphosphate  (cytosol)
   Genes: ACINWC141_RS01775 or ACINWC141_RS18545
   MetaNetX MNXR103215

14. Ribose-5-Phosphate Isomerase (RPI), EC 5.3.1.6
   alpha-D-Ribose 5-phosphate ⇌ D-ribulose 5-phosphate(2-)  (cytosol)
   Genes: 903915.3.3015_39.peg
   MetaNetX MNXR104084

15. Ribulose 5-Phosphate 3-Epimerase (RPE), EC 5.1.3.1
   D-ribulose 5-phosphate(2-) ⇌ D-xylulose 5-phosphate(2-)  (cytosol)
   Genes: ACINWC141_RS09460
   KEGG R01529; MetaNetX MNXR104083

Genes: ACINWC141_RS15330, 903915.3.2063_1.peg, 903915.3.2064_2.peg, ACINWC141_RS01040, ACINWC141_RS10475, 903915.3.1372_17.peg, ACINWC141_RS01775, ACINWC141_RS18545, ACINWC141_RS09460, 903915.3.3015_39.peg, 903915.3.1623_41.peg, 903915.3.978_42.peg